Organism: Kandleria vitulina DSM 20405. Proteins placed by automatic annotation (unreviewed entries).

Member: glycerol-3-phosphate dehydrogenase [NAD(P)(+)] (EC 1.1.1.94); glycerol-3-phosphate dehydrogenase (NAD(+)) (EC 1.1.1.8). Genes: gpsA (IV49_GL001627, A0A0R2HEA1)
  sn-glycerol 3-phosphate + NAD(+) = dihydroxyacetone phosphate + NADH + H(+) [RHEA:11092]
  sn-glycerol 3-phosphate + NADP(+) = dihydroxyacetone phosphate + NADPH + H(+) [RHEA:11096]

Pathway: glycerophospholipid metabolism (membrane lipid metabolism) in Kandleria vitulina DSM 20405.
